Organism: Sorghum bicolor
Source: MapMan bin assignment (PLAZA 5.0)

Genes assigned to this bin (13):
- LOC8067767 (probable inorganic phosphate transporter 1-4)
- LOC8071390 (probable inorganic phosphate transporter 1-3)
- LOC8067762 (putative inorganic phosphate transporter 1-13)
- LOC8057927 (probable inorganic phosphate transporter 1-4)
- LOC8083438 (putative inorganic phosphate transporter 1-13)
- LOC8078266 (probable inorganic phosphate transporter 1-10)
- LOC110434043 (probable inorganic phosphate transporter 1-3)
- LOC8085471 (probable inorganic phosphate transporter 1-12)
- LOC8054833 (inorganic phosphate transporter 1-6)
- Sobic.001G513400
- LOC8085470 (inorganic phosphate transporter 1-2)
- LOC8071389 (probable inorganic phosphate transporter 1-8)
- LOC8058264 (inorganic phosphate transporter 1-11)

MapMan bin: Solute transport > carrier-mediated transport > MFS superfamily > phosphate transporter (PHT1)
Identifier: 24.2.2.6
Parent bin: Solute transport > carrier-mediated transport > MFS superfamily
